SEMA7A
Organism: Equus caballus

Receptors in cell-cell communication lists:
1. ITGA1: listed by ConnectomeDB2025; inferred from the human pair; PMID 17377534
2. ITGB1: listed by ConnectomeDB2025; inferred from the human pair; PMID 17377534
3. PLXNC1: listed by ConnectomeDB2025; inferred from the human pair; PMID 10520995